Chorismate biosynthesis in Nitrosomonas nitrosa

Class: Metabolic intermediate biosynthesis. Proteins placed by automatic annotation (unreviewed entries).

Sub-pathway: chorismate from D-erythrose 4-phosphate and phosphoenolpyruvate
Step 1 of 7: 3-deoxy-7-phosphoheptulonate synthase (EC 2.5.1.54). Genes: SAMN05421880_10875 (A0A1I4NMW6)
  D-erythrose 4-phosphate + phosphoenolpyruvate + H2O = 7-phospho-2-dehydro-3-deoxy-D-arabino-heptonate + phosphate [RHEA:14717]
Step 2 of 7: 3-dehydroquinate synthase (EC 4.2.3.4). Genes: aroB (SAMN05421880_10641, A0A1I4N066)
  7-phospho-2-dehydro-3-deoxy-D-arabino-heptonate = 3-dehydroquinate + phosphate [RHEA:21968]
Step 3 of 7: 3-dehydroquinate dehydratase (EC 4.2.1.10). Genes: aroQ (SAMN05421880_10711, A0A1I4N9G9)
  3-dehydroquinate = 3-dehydroshikimate + H2O [RHEA:21096]
Step 4 of 7: shikimate dehydrogenase (NADP(+)) (EC 1.1.1.25). Genes: aroE (SAMN05421880_11443, A0A1I4QA45)
  shikimate + NADP(+) = 3-dehydroshikimate + NADPH + H(+) [RHEA:17737]
Step 5 of 7: shikimate kinase (EC 2.7.1.71). Genes: aroK (SAMN05421880_10640, A0A1I4N0A3)
  shikimate + ATP = 3-phosphoshikimate + ADP + H(+) [RHEA:13121]
Step 6 of 7: 3-phosphoshikimate 1-carboxyvinyltransferase (EC 2.5.1.19). Genes: aroA (SAMN05421880_1037, A0A1I4LXF8)
  3-phosphoshikimate + phosphoenolpyruvate = 5-O-(1-carboxyvinyl)-3-phosphoshikimate + phosphate [RHEA:21256]
Step 7 of 7: chorismate synthase (EC 4.2.3.5). Genes: aroC (SAMN05421880_10762, A0A1I4NCR8)
  5-O-(1-carboxyvinyl)-3-phosphoshikimate = chorismate + phosphate [RHEA:21020]
